Myo-inositol biosynthesis in Heliornis fulica

Class: Polyol metabolism. Proteins placed by automatic annotation (unreviewed entries).

Sub-pathway: myo-inositol from D-glucose 6-phosphate
Step 1 of 2: inositol-3-phosphate synthase (EC 5.5.1.4). Genes: Isyna1a (HELFUL_R14338, A0A7L2B2Y2)
  D-glucose 6-phosphate = 1D-myo-inositol 3-phosphate [RHEA:10716]
Step 2 of 2: inositol-phosphate phosphatase (EC 3.1.3.25). Genes: Impa2 (HELFUL_R00972, A0A7L2AQ46)
  a myo-inositol phosphate + H2O = myo-inositol + phosphate [RHEA:24056]

Not placed at a step:
Other members. Genes: Impa1 (HELFUL_R13233, A0A7L2AIX5)
